A KEGG organism pathway
Organism: Macrobrachium nipponense (oriental river prawn) (Eukaryotes > Animals > other Arthropods > Crustaceans)
The steps and any description are KEGG's general ones. This genome's genes are matched to them by orthology.

[Reactions]
* Lc3Cer => Lc4Cer. UDP-D-galactose + Lc3Cer <=> UDP + Lc4Cer (R06006, EC 2.4.1.86). Catalysed by beta-1,3-galactosyltransferase 5: 135200540, 135200800, 135225691; beta-1,3-galactosyltransferase 1: 135221183, 135221577, 135223719, 135224092; beta-1,3-galactosyltransferase 2: 135213859, 135220283, 135208253.
* Lc4Cer => IV2Fuc-Lc4Cer. GDP-L-fucose + Lc4Cer <=> GDP + IV2Fuc-Lc4Cer (R06156, EC 2.4.1.69). Catalysed by galactoside 2-L-fucosyltransferase 1/2: 135214440, 135219154, 135219163, 135219168, 135205632, 135205767, 135222828, 135222829, 135223332, 135210404, 135211191.
* (Gal)3 (Glc)1 (GlcNAc)1 (Cer)1 => Type IB glycolipid. GDP-L-fucose + G00038 <=> GDP + Type IB glycolipid (R06170, EC 2.4.1.69). Catalysed by galactoside 2-L-fucosyltransferase 1/2: 135214440, 135219154, 135219163, 135219168, 135205632, 135205767, 135222828, 135222829, 135223332, 135210404, 135211191.
* nLc6Cer => VI2Fuc-nLc6. GDP-L-fucose + nLc6Cer <=> GDP + VI2Fuc-nLc6 (R06035, EC 2.4.1.69). Catalysed by galactoside 2-L-fucosyltransferase 1/2: 135214440, 135219154, 135219163, 135219168, 135205632, 135205767, 135222828, 135222829, 135223332, 135210404, 135211191.
* IV3Gala-nLc4-Cer => Type II B antigen. GDP-L-fucose + IV3Gala-nLc4-Cer <=> GDP + Type II B antigen (R06027, EC 2.4.1.-). Catalysed by galactoside 2-L-fucosyltransferase 1/2: 135214440, 135219154, 135219163, 135219168, 135205632, 135205767, 135222828, 135222829, 135223332, 135210404, 135211191.
* Paragloboside => IV2Fuc-nLc4Cer. GDP-L-fucose + Paragloboside <=> GDP + IV2Fuc-nLc4Cer (R06024, EC 2.4.1.69). Catalysed by galactoside 2-L-fucosyltransferase 1/2: 135214440, 135219154, 135219163, 135219168, 135205632, 135205767, 135222828, 135222829, 135223332, 135210404, 135211191.
* Paragloboside => IV4Gala-nLc4-Cer. UDP-D-galactose + Paragloboside <=> UDP + IV4Gala-nLc4-Cer (R11375, EC 2.4.1.228). Catalysed by lactosylceramide 4-alpha-galactosyltransferase: 135213889, 135213910, 135218611, 135207378, 135207821, 135224517, 135195228, 135195229, 135195230, 135195352, 135195444, 135195445, 135225387, 135212026.
* Gal-TypeIIA glycolipid => Type IIIH glycolipid. GDP-L-fucose + Gal-TypeIIA glycolipid <=> GDP + Type IIIH glycolipid (R06031, EC 2.4.1.69). Catalysed by galactoside 2-L-fucosyltransferase 1/2: 135214440, 135219154, 135219163, 135219168, 135205632, 135205767, 135222828, 135222829, 135223332, 135210404, 135211191.
* (Gal)4 (GalNAc)1 (Glc)1 (GlcNAc)2 (LFuc)1 (Cer)1 => (Gal)4 (GalNAc)1 (Glc)1 (GlcNAc)2 (LFuc)2 (Cer)1. GDP-L-fucose + G00073 <=> GDP + G00074 (R06041, EC 2.4.1.69). Catalysed by galactoside 2-L-fucosyltransferase 1/2: 135214440, 135219154, 135219163, 135219168, 135205632, 135205767, 135222828, 135222829, 135223332, 135210404, 135211191.
* GDP-L-fucose + iso-nLc8Cer <=> GDP + Monofucosyllactoisooctaosylceramide (R06085, EC 2.4.1.69). Catalysed by galactoside 2-L-fucosyltransferase 1/2: 135214440, 135219154, 135219163, 135219168, 135205632, 135205767, 135222828, 135222829, 135223332, 135210404, 135211191.
* GDP-L-fucose + Monofucosyllactoisooctaosylceramide <=> GDP + G00079 (R06086, EC 2.4.1.69). Catalysed by galactoside 2-L-fucosyltransferase 1/2: 135214440, 135219154, 135219163, 135219168, 135205632, 135205767, 135222828, 135222829, 135223332, 135210404, 135211191.
* GDP-L-fucose + iso-nLc8Cer <=> GDP + Monofucosyllactoisooctaosylceramide (R06089, EC 2.4.1.69). Catalysed by galactoside 2-L-fucosyltransferase 1/2: 135214440, 135219154, 135219163, 135219168, 135205632, 135205767, 135222828, 135222829, 135223332, 135210404, 135211191.
* GDP-L-fucose + Monofucosyllactoisooctaosylceramide <=> GDP + G00079 (R06090, EC 2.4.1.69). Catalysed by galactoside 2-L-fucosyltransferase 1/2: 135214440, 135219154, 135219163, 135219168, 135205632, 135205767, 135222828, 135222829, 135223332, 135210404, 135211191.

The pathway described above: Glycosphingolipid biosynthesis - lacto and neolacto series - Macrobrachium nipponense (oriental river prawn)
KEGG pathway mnz00601
Class: Metabolism > Glycan biosynthesis and metabolism
